A KEGG organism pathway
Organism: Marilutibacter maris (Prokaryotes > Bacteria > other Gammaproteobacteria > Marilutibacter)
Projected from a reference pathway through KEGG orthologs, so not all of it need apply to this organism.

[Reactions]
3-Oxo-OPC8-CoA => OPC6-CoA. OPC6-CoA + Acetyl-CoA <=> CoA + 3-Oxo-OPC8-CoA (R07891, EC 2.3.1.16). Catalysed by acetyl-CoA acyltransferase: C9I47_1628.
3-Oxo-OPC6-CoA => OPC4-CoA. OPC4-CoA + Acetyl-CoA <=> CoA + 3-Oxo-OPC6-CoA (R07895, EC 2.3.1.16). Catalysed by acetyl-CoA acyltransferase: C9I47_1628.
3-Oxo-OPC4-CoA => (+)-7-Isojasmonic acid CoA. (+)-7-Isojasmonic acid CoA + Acetyl-CoA <=> CoA + 3-Oxo-OPC4-CoA (R07899, EC 2.3.1.16). Catalysed by acetyl-CoA acyltransferase: C9I47_1628.
Phosphatidylcholine => (9Z,12Z,15Z)-Octadecatrienoic acid. Phosphatidylcholine + H2O <=> 1-Acyl-sn-glycero-3-phosphocholine + (9Z,12Z,15Z)-Octadecatrienoic acid (R07859, EC 3.1.1.4). Catalysed by phospholipase A1/A2: C9I47_1743.
Phosphatidylcholine => (9Z,12Z,15Z)-Octadecatrienoic acid. Phosphatidylcholine + H2O <=> 2-Acyl-sn-glycero-3-phosphocholine + (9Z,12Z,15Z)-Octadecatrienoic acid (R07860, EC 3.1.1.32). Catalysed by phospholipase A1/A2: C9I47_1743.

The pathway described above: alpha-Linolenic acid metabolism - Marilutibacter maris
KEGG pathway lmb00592
Class: Metabolism > Lipid metabolism
